Escherichia coli VH1

Carbohydrate-active enzymes of this genome, by CAZy family (locus or protein name [GenBank protein]).
Taxonomy ID: 562
Lineage: cellular organisms; Bacteria; Pseudomonadati; Pseudomonadota; Gammaproteobacteria; Enterobacterales; Enterobacteriaceae; Escherichia
Glycoside Hydrolases (GH) in 43 proteins; GlycosylTransferases (GT) in 37 proteins; Carbohydrate Esterases (CE) in 5 proteins; Carbohydrate-Binding Modules (CBM) in 9 proteins

GH1
  DBK97_05360 [AWM71751.1]
  DBK97_04405 [AWM68441.1]
  DBK97_22830 [AWM71694.1]
GH2
  DBK97_11265 [AWM69660.1]
GH3
  DBK97_13950 [AWM70127.1]
  DBK97_08460 [AWM69168.1]
GH4
  DBK97_10630 [AWM69545.1]
  DBK97_21195 [AWM71404.1]
GH8
  DBK97_00995 [AWM67822.1]
GH13
  DBK97_12910 [AWM69948.1]
  DBK97_00760 [AWM67782.1]
  DBK97_09585 [AWM69353.1]
  DBK97_20530 (TreC) [AWM71285.1]
GH23
  DBK97_04075 [AWM68379.1]
  DBK97_06170 [AWM68750.1]
  DBK97_13590 [AWM70064.1]
  DBK97_19635 [AWM71138.1]
GH23+CBM50+CBM50
  DBK97_18480 [AWM70928.1]
GH24
  DBK97_16960 [AWM70663.1]
  DBK97_11615 [AWM69723.1]
GH25
  DBK97_08625 [AWM69196.1]
GH31
  DBK97_00275 [AWM67695.1]
  DBK97_22515 [AWM71639.1]
GH37
  DBK97_01065 (TreF) [AWM67835.1]
  DBK97_13570 (TreA) [AWM70060.1]
GH38
  DBK97_15980 [AWM70490.1]
GH63
  DBK97_01705 [AWM67951.1]
GH65
  DBK97_12875 [AWM69941.1]
GH73
  DBK97_14080 (FlgJ) [AWM70152.1]
GH77
  DBK97_03510 [AWM68274.1]
GH102
  DBK97_04870 [AWM68521.1]
GH103
  DBK97_05435 [AWM68628.1]
GH186
  DBK97_14245 (MdoG) [AWM71831.1]
  DBK97_12345 (MdoD) [AWM69851.1]
GHnc
  DBK97_23085 [AWM71923.1]
  DBK97_04645 [AWM68485.1]
  DBK97_00765 [AWM67783.1]
  DBK97_14000 [AWM70137.1]
GT2
  DBK97_14240 [AWM70182.1]
  DBK97_08860 [AWM69238.1]
  DBK97_08880 [AWM69242.1]
  DBK97_07760 [AWM69040.1]
  DBK97_00985 (BcsA) [AWM67820.1]
  DBK97_14400 (PgaC) [AWM70205.1]
  DBK97_00500 [AWM67734.1]
  DBK97_18015 [AWM70854.1]
GT4
  DBK97_00420 [AWM67718.1]
  DBK97_09000 [AWM69263.1]
  DBK97_08935 (WcaL) [AWM69253.1]
  DBK97_08905 (WcaI) [AWM69247.1]
  DBK97_00435 [AWM67721.1]
GT5
  DBK97_03570 [AWM68286.1]
GT8
  DBK97_00445 [AWM67723.1]
  DBK97_00440 [AWM67722.1]
GT9
  DBK97_00475 [AWM67729.1]
  DBK97_00460 [AWM67726.1]
  DBK97_00470 [AWM67728.1]
GT19
  DBK97_18630 [AWM70951.1]
GT20
  DBK97_09750 [AWM69381.1]
GT28
  DBK97_19120 (MurG) [AWM71044.1]
GT30
  DBK97_00395 [AWM67717.1]
GT35
  DBK97_03515 [AWM68275.1]
  DBK97_03565 [AWM68285.1]
GT51
  DBK97_18805 (MrcB) [AWM70984.1]
  DBK97_06370 [AWM68789.1]
  DBK97_03390 [AWM68254.1]
  DBK97_02360 [AWM68067.1]
GT73
  DBK97_00455 [AWM67725.1]
GT83
  DBK97_07745 [AWM69037.1]
GT113
  DBK97_08990 [AWM69261.1]
GT119
  DBK97_19125 [AWM71045.1]
  DBK97_16475 [AWM70573.1]
GT121
  DBK97_00465 [AWM67727.1]
GT131
  DBK97_08985 (WzY) [AWM69260.1]
GTnc
  DBK97_08870 (WcaC) [AWM69240.1]
CE4+GH153
  DBK97_14395 [AWM70204.1]
CE8
  DBK97_15755 [AWM70454.1]
CE9
  DBK97_16275 [AWM70540.1]
CE11
  DBK97_19090 (LpxC) [AWM71038.1]
CEnc
  DBK97_20115 [AWM71871.1]
CBM5+CBM5+CBM5+CBM5+CBM5+GH18
  DBK97_03075 [AWM68194.1]
CBM34+GH13
  DBK97_17785 [AWM70814.1]
CBM48+GH13
  DBK97_03580 [AWM68288.1]
  DBK97_03585 [AWM68289.1]
CBM50
  DBK97_09950 [AWM69418.1]
  DBK97_04595 [AWM68478.1]
  DBK97_05615 [AWM68657.1]
  DBK97_05230 [AWM68592.1]